Ribosome 50S subunit in Terasakiella SH-1

Genome GCF_004564135.1 (Alphaproteobacteria); 32 of 33 orthologous groups present.

- RplA, Ribosomal protein L1 (COG0081): E4K71_RS05150 (WP_135077414.1, 231 aa)
- RplB, Ribosomal protein L2 (COG0090): E4K71_RS05255 (WP_135077450.1, 276 aa)
- RplC, Ribosomal protein L3 (COG0087): E4K71_RS05240 (WP_135077444.1, 241 aa)
- RplD, Ribosomal protein L4 (COG0088): E4K71_RS05245 (WP_135077446.1, 206 aa)
- RplE, Ribosomal protein L5 (COG0094): E4K71_RS05300 (WP_135077466.1, 179 aa)
- RplF, Ribosomal protein L6P/L9E (COG0097): E4K71_RS05315 (WP_135077473.1, 177 aa)
- RplI, Ribosomal protein L9 (COG0359): E4K71_RS10025 (WP_135079155.1, 194 aa)
- RplJ, Ribosomal protein L10 (COG0244): E4K71_RS05155 (WP_135077416.1, 170 aa)
- RplK, Ribosomal protein L11 (COG0080): E4K71_RS05145 (WP_135077411.1, 142 aa)
- RplL, Ribosomal protein L7/L12 (COG0222): E4K71_RS05160 (WP_135077418.1, 125 aa)
- RplM, Ribosomal protein L13 (COG0102): E4K71_RS04195 (WP_135077018.1, 154 aa)
- RplN, Ribosomal protein L14 (COG0093): E4K71_RS05290 (WP_135077462.1, 122 aa)
- RplO, Ribosomal protein L15 (COG0200): E4K71_RS05335 (WP_135077481.1, 153 aa)
- RplP, Ribosomal protein L16/L10AE (COG0197): E4K71_RS05275 (WP_135077456.1, 139 aa)
- RplQ, Ribosomal protein L17 (COG0203): E4K71_RS05365 (WP_135077491.1, 144 aa)
- RplR, Ribosomal protein L18 (COG0256): E4K71_RS05320 (WP_135077475.1, 120 aa)
- RplS, Ribosomal protein L19 (COG0335): E4K71_RS17470 (WP_135081780.1, 120 aa)
- RplT, Ribosomal protein L20 (COG0292): E4K71_RS01025 (WP_135075274.1, 118 aa)
- RplU, Ribosomal protein L21 (COG0261): E4K71_RS12775 (WP_135080153.1, 103 aa)
- RplV, Ribosomal protein L22 (COG0091): E4K71_RS05265 (WP_135077452.1, 126 aa)
- RplW, Ribosomal protein L23 (COG0089): E4K71_RS05250 (WP_135077448.1, 107 aa)
- RplX, Ribosomal protein L24 (COG0198): E4K71_RS05295 (WP_135077464.1, 105 aa)
- RplY, Ribosomal protein L25 (general stress protein Ctc) (COG1825): E4K71_RS14230 (WP_135080713.1, 206 aa)
- RpmA, Ribosomal protein L27 (COG0211): E4K71_RS12770 (WP_135080151.1, 85 aa)
- RpmB, Ribosomal protein L28 (COG0227): E4K71_RS10405 (WP_135079294.1, 97 aa)
- RpmC, Ribosomal protein L29 (COG0255): E4K71_RS05280 (WP_135077458.1, 61 aa)
- RpmD, Ribosomal protein L30/L7E (COG1841): E4K71_RS05330 (WP_135077479.1, 61 aa)
- RpmE, Ribosomal protein L31 (COG0254): E4K71_RS10935 (WP_135079488.1, 73 aa)
- RpmF, Ribosomal protein L32 (COG0333): E4K71_RS06210 (WP_135077792.1, 60 aa)
- RpmG, Ribosomal protein L33 (COG0267): E4K71_RS09860 (WP_028877909.1, 55 aa)
- RpmH, Ribosomal protein L34 (COG0230): E4K71_RS17370 (WP_135081740.1, 44 aa)
- RpmI, Ribosomal protein L35 (COG0291): E4K71_RS01030 (WP_135075277.1, 65 aa)
Not found in this genome: RpmJ (COG0257)
